Amine and polyamine biosynthesis

Organism: Malus domestica
Source: Plant Reactome R-MDO-5096066; GO: amine biosynthetic process (GO:0009309)

Inferred computationally, by protein orthology, from the curated rice pathway; names of forms and residue numbers follow that pathway's proteins.

Part of: Metabolism and regulation
Child pathways:
- Putrescine biosynthesis I
- Putrescine biosynthesis II
- Spermine biosynthesis
- Spermidine biosynthesis
- Allantoin degradation

Participating genes (sub-pathways included) (25): LOC103406584, LOC103414713, LOC103415339, LOC103420203, LOC103420360, LOC103420793, LOC103422167, LOC103424556, LOC103425929, LOC103425939, LOC103431465, LOC103434779, LOC103440671, LOC103446000, LOC103447363, LOC103455238, LOC114824772, MD01G0182800, MD03G0054500, MD06G0144800, MD07G0243900, MD11G0132400, MD12G0142500, MD12G0142600, MD12G0143000